Peptidoglycan biosynthesis in Fischerella muscicola CCMEE 5323

Class: Cell wall biogenesis. Proteins placed by automatic annotation (unreviewed entries).

Member: D-alanine--D-alanine ligase (EC 6.3.2.4). Genes: ddl (CEN44_05020, A0A2N6K6U0)
  2 D-alanine + ATP = D-alanyl-D-alanine + ADP + phosphate + H(+) [RHEA:11224]
Member: UDP-N-acetylmuramate dehydrogenase (EC 1.3.1.98). Genes: murB (CEN44_05845, A0A2N6K6F0)
  UDP-N-acetyl-alpha-D-muramate + NADP(+) = UDP-N-acetyl-3-O-(1-carboxyvinyl)-alpha-D-glucosamine + NADPH + H(+) [RHEA:12248]
Member: glutamate racemase (EC 5.1.1.3). Genes: murI (CEN44_18440, A0A2N6JZW0)
  L-glutamate = D-glutamate [RHEA:12813]
Member: UDP-N-acetylmuramoyl-L-alanine--D-glutamate ligase (EC 6.3.2.9). Genes: murD (CEN44_13140, A0A2N6K2M3)
  UDP-N-acetyl-alpha-D-muramoyl-L-alanine + D-glutamate + ATP = UDP-N-acetyl-alpha-D-muramoyl-L-alanyl-D-glutamate + ADP + phosphate + H(+) [RHEA:16429]
Member: UDP-N-acetylglucosamine 1-carboxyvinyltransferase (EC 2.5.1.7). Genes: murA (CEN44_02135, A0A2N6K8C2)
  phosphoenolpyruvate + UDP-N-acetyl-alpha-D-glucosamine = UDP-N-acetyl-3-O-(1-carboxyvinyl)-alpha-D-glucosamine + phosphate [RHEA:18681]
Member: UDP-N-acetylmuramate--L-alanine ligase (EC 6.3.2.8). Genes: murC (CEN44_05850, A0A2N6K6E0)
  UDP-N-acetyl-alpha-D-muramate + L-alanine + ATP = UDP-N-acetyl-alpha-D-muramoyl-L-alanine + ADP + phosphate + H(+) [RHEA:23372]
Member: UDP-N-acetylmuramoyl-L-alanyl-D-glutamate--2,6-diaminopimelate ligase (EC 6.3.2.13). Genes: murE (CEN44_16675, A0A2N6K0Q9)
  UDP-N-acetyl-alpha-D-muramoyl-L-alanyl-D-glutamate + meso-2,6-diaminopimelate + ATP = UDP-N-acetyl-alpha-D-muramoyl-L-alanyl-gamma-D-glutamyl-meso-2,6-diaminopimelate + ADP + phosphate + H(+) [RHEA:23676]
Member: peptidoglycan glycosyltransferase (EC 2.4.99.28). Genes: rodA (CEN44_23565, A0A2N6JX40)
  [GlcNAc-(1->4)-Mur2Ac(oyl-L-Ala-gamma-D-Glu-L-Lys-D-Ala-D-Ala)](n)-di-trans,octa-cis-undecaprenyl diphosphate + beta-D-GlcNAc-(1->4)-Mur2Ac(oyl-L-Ala-gamma-D-Glu-L-Lys-D-Ala-D-Ala)-di-trans,octa-cis-undecaprenyl diphosphate = [GlcNAc-(1->4)-Mur2Ac(oyl-L-Ala-gamma-D-Glu-L-Lys-D-Ala-D-Ala)](n+1)-di-trans,octa-cis-undecaprenyl diphosphate + di-trans,octa-cis-undecaprenyl diphosphate + H(+) [RHEA:23708]
Member: UDP-N-acetylmuramoyl-tripeptide--D-alanyl-D-alanine ligase (EC 6.3.2.10). Genes: murF (CEN44_21405, A0A2N6JYB3)
  D-alanyl-D-alanine + UDP-N-acetyl-alpha-D-muramoyl-L-alanyl-gamma-D-glutamyl-meso-2,6-diaminopimelate + ATP = UDP-N-acetyl-alpha-D-muramoyl-L-alanyl-gamma-D-glutamyl-meso-2,6-diaminopimeloyl-D-alanyl-D-alanine + ADP + phosphate + H(+) [RHEA:28374]
Member: phospho-N-acetylmuramoyl-pentapeptide-transferase (EC 2.7.8.13). Genes: mraY (CEN44_16015, A0A2N6K1A5)
  UDP-N-acetyl-alpha-D-muramoyl-L-alanyl-gamma-D-glutamyl-meso-2,6-diaminopimeloyl-D-alanyl-D-alanine + di-trans,octa-cis-undecaprenyl phosphate = di-trans,octa-cis-undecaprenyl diphospho-N-acetyl-alpha-D-muramoyl-L-alanyl-D-glutamyl-meso-2,6-diaminopimeloyl-D-alanyl-D-alanine + UMP [RHEA:28386]
Member: undecaprenyldiphospho-muramoylpentapeptide beta-N-acetylglucosaminyltransferase (EC 2.4.1.227). Genes: murG (CEN44_25520, A0A2N6JW56)
  di-trans,octa-cis-undecaprenyl diphospho-N-acetyl-alpha-D-muramoyl-L-alanyl-D-glutamyl-meso-2,6-diaminopimeloyl-D-alanyl-D-alanine + UDP-N-acetyl-alpha-D-glucosamine = di-trans,octa-cis-undecaprenyl diphospho-[N-acetyl-alpha-D-glucosaminyl-(1->4)]-N-acetyl-alpha-D-muramoyl-L-alanyl-D-glutamyl-meso-2,6-diaminopimeloyl-D-alanyl-D-alanine + UDP + H(+) [RHEA:31227]
Member: lipid II isoglutaminyl synthase (glutamine-hydrolyzing) (EC 6.3.5.13); glutaminase (EC 3.5.1.2). Genes: gatD (CEN44_23290, A0A2N6JXE9)
  beta-D-GlcNAc-(1->4)-Mur2Ac(oyl-L-Ala-gamma-D-Glu-L-Lys-D-Ala-D-Ala)-di-trans,octa-cis-undecaprenyl diphosphate + L-glutamine + ATP + H2O = beta-D-GlcNAc-(1->4)-Mur2Ac(oyl-L-Ala-D-isoglutaminyl-L-Lys-D-Ala-D-Ala)-di-trans,octa-cis-undecaprenyl diphosphate + L-glutamate + ADP + phosphate + H(+) [RHEA:57928]
  L-glutamine + H2O = L-glutamate + NH4(+) [RHEA:15889]
Member: lipid II isoglutaminyl synthase (glutamine-hydrolyzing) (EC 6.3.5.13). Genes: murT (CEN44_02160, A0A2N6K8G2)
  beta-D-GlcNAc-(1->4)-Mur2Ac(oyl-L-Ala-gamma-D-Glu-L-Lys-D-Ala-D-Ala)-di-trans,octa-cis-undecaprenyl diphosphate + L-glutamine + ATP + H2O = beta-D-GlcNAc-(1->4)-Mur2Ac(oyl-L-Ala-D-isoglutaminyl-L-Lys-D-Ala-D-Ala)-di-trans,octa-cis-undecaprenyl diphosphate + L-glutamate + ADP + phosphate + H(+) [RHEA:57928]
  beta-D-GlcNAc-(1->4)-Mur2Ac(oyl-L-Ala-gamma-D-O-P-Glu-L-Lys-D-Ala-D-Ala)-di-trans,octa-cis-undecaprenyl diphosphate + NH4(+) = beta-D-GlcNAc-(1->4)-Mur2Ac(oyl-L-Ala-D-isoglutaminyl-L-Lys-D-Ala-D-Ala)-di-trans,octa-cis-undecaprenyl diphosphate + phosphate + H(+) [RHEA:57932]
  beta-D-GlcNAc-(1->4)-Mur2Ac(oyl-L-Ala-gamma-D-Glu-L-Lys-D-Ala-D-Ala)-di-trans,octa-cis-undecaprenyl diphosphate + ATP = beta-D-GlcNAc-(1->4)-Mur2Ac(oyl-L-Ala-gamma-D-O-P-Glu-L-Lys-D-Ala-D-Ala)-di-trans,octa-cis-undecaprenyl diphosphate + ADP [RHEA:59488]
Other members. Genes: CEN44_21320 (A0A2N6JYC7), mviN (CEN44_21185, A0A2N6JYE8), CEN44_05190 (A0A2N6K6R6), CEN44_05185 (A0A2N6K759), CEN44_01705 (A0A2N6K8K3)
